One subsystem of EMBL GEMs Alkalibacterium subtropicum DSM 23664, a genome-scale metabolic model of Alkalibacterium subtropicum DSM 23664: 3 reactions.
The model file names no subsystems; reactions are grouped by the subsystem or pathway that their identifiers have in BiGG, VMH, KEGG or MetaCyc, so a group may be only a fragment of its pathway.

1. Dihydroneopterin aldolase
   Dihydroneopterin => Glycolaldehyde + 2 Amino 4 hydroxy 6 hydroxymethyl 7 8 dihydropteridine  (cytosol)

2. Dihydropteroate synthase
   4-Aminobenzoate + 2 Amino 4 hydroxy 6 hydroxymethyl 7 8 dihydropteridine => Dihydropteroate + H2O  (cytosol)

3. PABB, EC 2.6.1.85
   Chorismate + Ammonium => 4-amino-4-deoxychorismate + H2O  (cytosol)

Subsystem: Folate biosynthesis